TCA cycle V (2-oxoglutarate synthase) in Undaria pinnatifida
Subsystem of phaeogem Undaria pinnatifida, a genome-scale metabolic model of Undaria pinnatifida. It holds 6 reactions and 16 genes.

- (S)-malate <-> fumarate + H2O in the cytosol. (S)-Malate hydro-lyase, encoded by (UNPIN0046CG0330) or (UNPIN0104CG0160) or (UNPIN0567CG0080).
- an electron-transfer quinone + succinate <-> an electron-transfer quinol + fumarate in the cytosol. succinate dehydrogenase (ubiquinone), encoded by (UNPIN0342CG0130) or (UNPIN1077CG0020) or (UNPIN0490CG0030) or (UNPIN0068CG0360) or (UNPIN0065CG0080).
- D-threo-isocitrate + NADP+ <-> 2-oxoglutarate + CO2 + NADPH in the cytosol. IDH (ambiguous), encoded by UNPIN0088CG0400.
- (S)-malate + NAD+ <-> oxaloacetate + NADH + H+ in the cytosol. (S)-malate:NAD+ oxidoreductase, encoded by (UNPIN0032CG0130) or (UNPIN0111CG0020) or (UNPIN0175CG0090) or (UNPIN0136CG0270) or (UNPIN0350CG0120) or (UNPIN0350CG0120 and UNPIN0111CG0020).
- acetyl-CoA + H2O + oxaloacetate -> citrate + CoA + H+ in the cytosol. Citrate oxaloacetate-lyase ((pro-3S)-CH2COO- -> acetyl-CoA), encoded by UNPIN0013CG0610.
- succinate + CoA + ATP <-> succinyl-CoA + ADP + phosphate in the cytosol. Succinate:CoA ligase (ADP-forming), encoded by UNPIN0804CG0020.